Organism: Cardinalis cardinalis. Proteins placed by automatic annotation (unreviewed entries).

Other members. Genes: Papss2 (CARCAR_R01060, A0A7K5M6A2), Papss1 (CARCAR_R11010, A0A7K5MUB7)

Pathway: sulfate assimilation (sulfur metabolism) in Cardinalis cardinalis.
